Fatty acid biosynthesis - Paracoccus kondratievae
KEGG pathway pkd00061
Organism: Paracoccus kondratievae (Prokaryotes > Bacteria > Alphaproteobacteria > Paracoccus)
Genes are placed on KEGG's reference pathway by orthology. The organism may not use every step.
Class: Metabolism > Lipid metabolism

Fatty acid biosynthesis, elongation (module M00083, complete in this genome):
1) Acetyl-[acyl-carrier protein] + Malonyl-[acyl-carrier protein] => Acetoacetyl-[acp]. Acetyl-[acyl-carrier protein] + Malonyl-[acyl-carrier protein] <=> Acetoacetyl-[acp] + CO2 + Acyl-carrier protein (R04355, EC 2.3.1.179, 2.3.1.41). Catalysed by 3-oxoacyl-[acyl-carrier-protein] synthase I: fabB (F8A10_13035); 3-oxoacyl-[acyl-carrier-protein] synthase II: fabF (F8A10_18215).
2) Acetoacetyl-[acp] <=> (3R)-3-Hydroxybutanoyl-[acyl-carrier protein]. (3R)-3-Hydroxybutanoyl-[acyl-carrier protein] + NADP+ <=> Acetoacetyl-[acp] + NADPH + H+ (R04533, EC 1.1.1.100). Catalysed by 3-oxoacyl-[acyl-carrier protein] reductase: F8A10_01085, F8A10_05530, fabG (F8A10_12560), F8A10_20840.
3) (3R)-3-Hydroxybutanoyl-[acyl-carrier protein] <=> But-2-enoyl-[acyl-carrier protein]. (3R)-3-Hydroxybutanoyl-[acyl-carrier protein] <=> But-2-enoyl-[acyl-carrier protein] + H2O (R04428, EC 4.2.1.59). Catalysed by 3-hydroxyacyl-[acyl-carrier protein] dehydratase / trans-2-decenoyl-[acyl-carrier protein] isomerase: fabA (F8A10_13030); 3-hydroxyacyl-[acyl-carrier-protein] dehydratase: fabZ (F8A10_07880).
4) But-2-enoyl-[acyl-carrier protein] <=> Butyryl-[acp]. Butyryl-[acp] + NAD+ <=> But-2-enoyl-[acyl-carrier protein] + NADH + H+ (R04429, EC 1.3.1.9). Catalysed by enoyl-[acyl-carrier protein] reductase I: fabI (F8A10_03155), F8A10_13040. Alternatively: Butyryl-[acp] + NADP+ <=> But-2-enoyl-[acyl-carrier protein] + NADPH + H+ (R04430, EC 1.3.1.10). Catalysed by enoyl-[acyl-carrier protein] reductase I: fabI, F8A10_13040.
5) Butyryl-[acp] + Malonyl-[acyl-carrier protein] => 3-Oxohexanoyl-[acp]. Butyryl-[acp] + Malonyl-[acyl-carrier protein] <=> 3-Oxohexanoyl-[acp] + CO2 + Acyl-carrier protein (R04952, EC 2.3.1.179, 2.3.1.41). Catalysed by 3-oxoacyl-[acyl-carrier-protein] synthase I: fabB; 3-oxoacyl-[acyl-carrier-protein] synthase II: fabF.
6) 3-Oxohexanoyl-[acp] <=> (3R)-3-Hydroxyhexanoyl-[acyl-carrier protein]. (3R)-3-Hydroxyhexanoyl-[acyl-carrier protein] + NADP+ <=> 3-Oxohexanoyl-[acp] + NADPH + H+ (R04953, EC 1.1.1.100). Catalysed by 3-oxoacyl-[acyl-carrier protein] reductase: F8A10_01085, F8A10_05530, fabG, F8A10_20840.
7) (3R)-3-Hydroxyhexanoyl-[acyl-carrier protein] <=> trans-Hex-2-enoyl-[acp]. (3R)-3-Hydroxyhexanoyl-[acyl-carrier protein] <=> trans-Hex-2-enoyl-[acp] + H2O (R04954, EC 4.2.1.59). Catalysed by 3-hydroxyacyl-[acyl-carrier protein] dehydratase / trans-2-decenoyl-[acyl-carrier protein] isomerase: fabA; 3-hydroxyacyl-[acyl-carrier-protein] dehydratase: fabZ.
8) trans-Hex-2-enoyl-[acp] <=> Hexanoyl-[acp]. Hexanoyl-[acp] + NAD+ <=> trans-Hex-2-enoyl-[acp] + NADH + H+ (R04955, EC 1.3.1.9). Catalysed by enoyl-[acyl-carrier protein] reductase I: fabI, F8A10_13040. Alternatively: Hexanoyl-[acp] + NADP+ <=> trans-Hex-2-enoyl-[acp] + NADPH + H+ (R04956, EC 1.3.1.10). Catalysed by enoyl-[acyl-carrier protein] reductase I: fabI, F8A10_13040.
9) Hexanoyl-[acp] + Malonyl-[acyl-carrier protein] => 3-Oxooctanoyl-[acp]. Hexanoyl-[acp] + Malonyl-[acyl-carrier protein] <=> 3-Oxooctanoyl-[acp] + CO2 + Acyl-carrier protein (R04957, EC 2.3.1.179, 2.3.1.41). Catalysed by 3-oxoacyl-[acyl-carrier-protein] synthase I: fabB; 3-oxoacyl-[acyl-carrier-protein] synthase II: fabF.
10) 3-Oxooctanoyl-[acp] <=> (3R)-3-Hydroxyoctanoyl-[acyl-carrier protein]. (3R)-3-Hydroxyoctanoyl-[acyl-carrier protein] + NADP+ <=> 3-Oxooctanoyl-[acp] + NADPH + H+ (R04536, EC 1.1.1.100). Catalysed by 3-oxoacyl-[acyl-carrier protein] reductase: F8A10_01085, F8A10_05530, fabG, F8A10_20840.
11) (3R)-3-Hydroxyoctanoyl-[acyl-carrier protein] <=> trans-Oct-2-enoyl-[acp]. (3R)-3-Hydroxyoctanoyl-[acyl-carrier protein] <=> trans-Oct-2-enoyl-[acp] + H2O (R04537, EC 4.2.1.59). Catalysed by 3-hydroxyacyl-[acyl-carrier protein] dehydratase / trans-2-decenoyl-[acyl-carrier protein] isomerase: fabA; 3-hydroxyacyl-[acyl-carrier-protein] dehydratase: fabZ.
12) trans-Oct-2-enoyl-[acp] <=> Octanoyl-[acp]. Octanoyl-[acp] + NAD+ <=> trans-Oct-2-enoyl-[acp] + NADH + H+ (R04958, EC 1.3.1.9). Catalysed by enoyl-[acyl-carrier protein] reductase I: fabI, F8A10_13040. Alternatively: Octanoyl-[acp] + NADP+ <=> trans-Oct-2-enoyl-[acp] + NADPH + H+ (R04959, EC 1.3.1.10). Catalysed by enoyl-[acyl-carrier protein] reductase I: fabI, F8A10_13040.
13) Octanoyl-[acp] + Malonyl-[acyl-carrier protein] => 3-Oxodecanoyl-[acp]. Octanoyl-[acp] + Malonyl-[acyl-carrier protein] <=> 3-Oxodecanoyl-[acp] + CO2 + Acyl-carrier protein (R04960, EC 2.3.1.179, 2.3.1.41). Catalysed by 3-oxoacyl-[acyl-carrier-protein] synthase I: fabB; 3-oxoacyl-[acyl-carrier-protein] synthase II: fabF.
14) 3-Oxodecanoyl-[acp] <=> (3R)-3-Hydroxydecanoyl-[acyl-carrier protein]. (3R)-3-Hydroxydecanoyl-[acyl-carrier protein] + NADP+ <=> 3-Oxodecanoyl-[acp] + NADPH (R04534, EC 1.1.1.100). Catalysed by 3-oxoacyl-[acyl-carrier protein] reductase: F8A10_01085, F8A10_05530, fabG, F8A10_20840.
15) (3R)-3-Hydroxydecanoyl-[acyl-carrier protein] <=> trans-Dec-2-enoyl-[acp]. (3R)-3-Hydroxydecanoyl-[acyl-carrier protein] <=> trans-Dec-2-enoyl-[acp] + H2O (R04535, EC 4.2.1.59). Catalysed by 3-hydroxyacyl-[acyl-carrier protein] dehydratase / trans-2-decenoyl-[acyl-carrier protein] isomerase: fabA; 3-hydroxyacyl-[acyl-carrier-protein] dehydratase: fabZ.
16) trans-Dec-2-enoyl-[acp] <=> Decanoyl-[acp]. Decanoyl-[acp] + NAD+ <=> trans-Dec-2-enoyl-[acp] + NADH + H+ (R04961, EC 1.3.1.9). Catalysed by enoyl-[acyl-carrier protein] reductase I: fabI, F8A10_13040. Alternatively: Decanoyl-[acp] + NADP+ <=> trans-Dec-2-enoyl-[acp] + NADPH + H+ (R04962, EC 1.3.1.10). Catalysed by enoyl-[acyl-carrier protein] reductase I: fabI, F8A10_13040.
17) Decanoyl-[acp] + Malonyl-[acyl-carrier protein] => 3-Oxododecanoyl-[acp]. Decanoyl-[acp] + Malonyl-[acyl-carrier protein] <=> 3-Oxododecanoyl-[acp] + CO2 + Acyl-carrier protein (R04963, EC 2.3.1.179, 2.3.1.41). Catalysed by 3-oxoacyl-[acyl-carrier-protein] synthase I: fabB; 3-oxoacyl-[acyl-carrier-protein] synthase II: fabF.
18) 3-Oxododecanoyl-[acp] <=> (3R)-3-Hydroxydodecanoyl-[acyl-carrier protein]. (3R)-3-Hydroxydodecanoyl-[acyl-carrier protein] + NADP+ <=> 3-Oxododecanoyl-[acp] + NADPH + H+ (R04964, EC 1.1.1.100). Catalysed by 3-oxoacyl-[acyl-carrier protein] reductase: F8A10_01085, F8A10_05530, fabG, F8A10_20840.
19) (3R)-3-Hydroxydodecanoyl-[acyl-carrier protein] <=> trans-Dodec-2-enoyl-[acp]. (3R)-3-Hydroxydodecanoyl-[acyl-carrier protein] <=> trans-Dodec-2-enoyl-[acp] + H2O (R04965, EC 4.2.1.59). Catalysed by 3-hydroxyacyl-[acyl-carrier protein] dehydratase / trans-2-decenoyl-[acyl-carrier protein] isomerase: fabA; 3-hydroxyacyl-[acyl-carrier-protein] dehydratase: fabZ.
20) trans-Dodec-2-enoyl-[acp] <=> Dodecanoyl-[acyl-carrier protein]. Dodecanoyl-[acyl-carrier protein] + NAD+ <=> trans-Dodec-2-enoyl-[acp] + NADH + H+ (R04724, EC 1.3.1.9). Catalysed by enoyl-[acyl-carrier protein] reductase I: fabI, F8A10_13040. Alternatively: Dodecanoyl-[acyl-carrier protein] + NADP+ <=> trans-Dodec-2-enoyl-[acp] + NADPH + H+ (R04725, EC 1.3.1.10). Catalysed by enoyl-[acyl-carrier protein] reductase I: fabI, F8A10_13040.
21) Dodecanoyl-[acyl-carrier protein] + Malonyl-[acyl-carrier protein] => 3-Oxotetradecanoyl-[acp]. Dodecanoyl-[acyl-carrier protein] + Malonyl-[acyl-carrier protein] <=> 3-Oxotetradecanoyl-[acp] + CO2 + Acyl-carrier protein (R04726, EC 2.3.1.179, 2.3.1.41). Catalysed by 3-oxoacyl-[acyl-carrier-protein] synthase I: fabB; 3-oxoacyl-[acyl-carrier-protein] synthase II: fabF.
22) 3-Oxotetradecanoyl-[acp] <=> (3R)-3-Hydroxytetradecanoyl-[acyl-carrier protein]. (3R)-3-Hydroxytetradecanoyl-[acyl-carrier protein] + NADP+ <=> 3-Oxotetradecanoyl-[acp] + NADPH + H+ (R04566, EC 1.1.1.100). Catalysed by 3-oxoacyl-[acyl-carrier protein] reductase: F8A10_01085, F8A10_05530, fabG, F8A10_20840.
23) (3R)-3-Hydroxytetradecanoyl-[acyl-carrier protein] <=> trans-Tetradec-2-enoyl-[acp]. (3R)-3-Hydroxytetradecanoyl-[acyl-carrier protein] <=> trans-Tetradec-2-enoyl-[acp] + H2O (R04568, EC 4.2.1.59). Catalysed by 3-hydroxyacyl-[acyl-carrier protein] dehydratase / trans-2-decenoyl-[acyl-carrier protein] isomerase: fabA; 3-hydroxyacyl-[acyl-carrier-protein] dehydratase: fabZ.
24) trans-Tetradec-2-enoyl-[acp] <=> Tetradecanoyl-[acp]. Tetradecanoyl-[acp] + NAD+ <=> trans-Tetradec-2-enoyl-[acp] + NADH + H+ (R04966, EC 1.3.1.9). Catalysed by enoyl-[acyl-carrier protein] reductase I: fabI, F8A10_13040. Alternatively: Tetradecanoyl-[acp] + NADP+ <=> trans-Tetradec-2-enoyl-[acp] + NADPH + H+ (R04967, EC 1.3.1.10). Catalysed by enoyl-[acyl-carrier protein] reductase I: fabI, F8A10_13040.
25) Tetradecanoyl-[acp] + Malonyl-[acyl-carrier protein] => 3-Oxohexadecanoyl-[acp]. Tetradecanoyl-[acp] + Malonyl-[acyl-carrier protein] <=> 3-Oxohexadecanoyl-[acp] + CO2 + Acyl-carrier protein (R04968, EC 2.3.1.179, 2.3.1.41). Catalysed by 3-oxoacyl-[acyl-carrier-protein] synthase I: fabB; 3-oxoacyl-[acyl-carrier-protein] synthase II: fabF.
26) 3-Oxohexadecanoyl-[acp] <=> (3R)-3-Hydroxypalmitoyl-[acyl-carrier protein]. (3R)-3-Hydroxypalmitoyl-[acyl-carrier protein] + NADP+ <=> 3-Oxohexadecanoyl-[acp] + NADPH + H+ (R04543, EC 1.1.1.100). Catalysed by 3-oxoacyl-[acyl-carrier protein] reductase: F8A10_01085, F8A10_05530, fabG, F8A10_20840.
27) (3R)-3-Hydroxypalmitoyl-[acyl-carrier protein] <=> trans-Hexadec-2-enoyl-[acp]. (3R)-3-Hydroxypalmitoyl-[acyl-carrier protein] <=> trans-Hexadec-2-enoyl-[acp] + H2O (R04544, EC 4.2.1.59). Catalysed by 3-hydroxyacyl-[acyl-carrier protein] dehydratase / trans-2-decenoyl-[acyl-carrier protein] isomerase: fabA; 3-hydroxyacyl-[acyl-carrier-protein] dehydratase: fabZ.
28) trans-Hexadec-2-enoyl-[acp] <=> Hexadecanoyl-[acp]. Hexadecanoyl-[acp] + NAD+ <=> trans-Hexadec-2-enoyl-[acp] + NADH + H+ (R04969, EC 1.3.1.9). Catalysed by enoyl-[acyl-carrier protein] reductase I: fabI, F8A10_13040. Alternatively: Hexadecanoyl-[acp] + NADP+ <=> trans-Hexadec-2-enoyl-[acp] + NADPH + H+ (R04970, EC 1.3.1.10). Catalysed by enoyl-[acyl-carrier protein] reductase I: fabI, F8A10_13040.

Fatty acid biosynthesis, initiation (module M00082, complete in this genome):
1) Acetyl-CoA <=> Malonyl-CoA. ATP + Acetyl-CoA + HCO3- <=> ADP + Orthophosphate + Malonyl-CoA (R00742, EC 6.4.1.2). Catalysed by acetyl-CoA carboxylase, biotin carboxylase subunit: accC (F8A10_05620); acetyl-CoA carboxylase carboxyl transferase subunit alpha: F8A10_10175; acetyl-CoA carboxylase carboxyl transferase subunit beta: F8A10_03625; acetyl-CoA carboxylase biotin carboxyl carrier protein: accB (F8A10_05625); acetyl-CoA/propionyl-CoA/long-chain acyl-CoA carboxylase, biotin carboxylase, biotin carboxyl carrier protein: F8A10_00755.
2) Malonyl-CoA => Malonyl-[acyl-carrier protein]. Malonyl-CoA + Acyl-carrier protein <=> CoA + Malonyl-[acyl-carrier protein] (R01626, EC 2.3.1.39). Catalysed by [acyl-carrier-protein] S-malonyltransferase: fabD (F8A10_12565).
3) From the substrate of step 1: Acetyl-CoA => Acetyl-[acyl-carrier protein]. Reaction R01624. No gene is listed for this step.
4) Acetyl-[acyl-carrier protein] + Malonyl-[acyl-carrier protein] => Acetoacetyl-[acp]. Reaction R04355 (fabB, fabF), as in step 1 of module M00083.
  Alternative to steps 3-4: Acetyl-CoA + Malonyl-[acyl-carrier protein] => Acetoacetyl-[acp]. Acetyl-CoA + Malonyl-[acyl-carrier protein] <=> Acetoacetyl-[acp] + CoA + CO2 (R10707, EC 2.3.1.180). Catalysed by 3-oxoacyl-[acyl-carrier-protein] synthase III: fabH (F8A10_06765).

Further reactions:
  Hexadecanoic acid => Palmitoyl-CoA. ATP + Hexadecanoic acid + CoA <=> AMP + Palmitoyl-CoA + Diphosphate (R01280, EC 6.2.1.3). Catalysed by long-chain-fatty-acid---CoA ligase: F8A10_00420, F8A10_06240, F8A10_20645.
  Acyl-[acyl-carrier protein] + Malonyl-[acyl-carrier protein] => 3-Oxoacyl-[acyl-carrier protein]. Acyl-[acyl-carrier protein] + Malonyl-[acyl-carrier protein] <=> 3-Oxoacyl-[acyl-carrier protein] + CO2 + Acyl-carrier protein (R02768, EC 2.3.1.179, 2.3.1.41). Catalysed by 3-oxoacyl-[acyl-carrier-protein] synthase I: fabB; 3-oxoacyl-[acyl-carrier-protein] synthase II: fabF.
  3-Oxoacyl-[acyl-carrier protein] <=> (3R)-3-Hydroxyacyl-[acyl-carrier protein]. (3R)-3-Hydroxyacyl-[acyl-carrier protein] + NADP+ <=> 3-Oxoacyl-[acyl-carrier protein] + NADPH + H+ (R02767, EC 1.1.1.100). Catalysed by 3-oxoacyl-[acyl-carrier protein] reductase: F8A10_01085, F8A10_05530, fabG, F8A10_20840.
  (3R)-3-Hydroxyacyl-[acyl-carrier protein] <=> trans-2,3-Dehydroacyl-[acyl-carrier protein]. (3R)-3-Hydroxyacyl-[acyl-carrier protein] <=> trans-2,3-Dehydroacyl-[acyl-carrier protein] + H2O (R10208, EC 4.2.1.59). Catalysed by 3-hydroxyacyl-[acyl-carrier protein] dehydratase / trans-2-decenoyl-[acyl-carrier protein] isomerase: fabA; 3-hydroxyacyl-[acyl-carrier-protein] dehydratase: fabZ.
  trans-2,3-Dehydroacyl-[acyl-carrier protein] <=> Acyl-[acyl-carrier protein]. Acyl-[acyl-carrier protein] + NAD+ <=> trans-2,3-Dehydroacyl-[acyl-carrier protein] + NADH + H+ (R01403, EC 1.3.1.9). Catalysed by enoyl-[acyl-carrier protein] reductase I: fabI, F8A10_13040.
  trans-2,3-Dehydroacyl-[acyl-carrier protein] <=> Acyl-[acyl-carrier protein]. Acyl-[acyl-carrier protein] + NADP+ <=> trans-2,3-Dehydroacyl-[acyl-carrier protein] + NADPH + H+ (R01404, EC 1.3.1.10). Catalysed by enoyl-[acyl-carrier protein] reductase I: fabI, F8A10_13040.
  Hexadecanoyl-[acp] + Malonyl-[acyl-carrier protein] => 3-Oxostearoyl-[acp]. Hexadecanoyl-[acp] + Malonyl-[acyl-carrier protein] <=> 3-Oxostearoyl-[acp] + Acyl-carrier protein + CO2 (R07762, EC 2.3.1.179, 2.3.1.41). Catalysed by 3-oxoacyl-[acyl-carrier-protein] synthase I: fabB; 3-oxoacyl-[acyl-carrier-protein] synthase II: fabF.
  3-Oxostearoyl-[acp] <=> (3R)-3-Hydroxyoctadecanoyl-[acyl-carrier protein]. 3-Oxostearoyl-[acp] + NADPH + H+ <=> (3R)-3-Hydroxyoctadecanoyl-[acyl-carrier protein] + NADP+ (R07763, EC 1.1.1.100). Catalysed by 3-oxoacyl-[acyl-carrier protein] reductase: F8A10_01085, F8A10_05530, fabG, F8A10_20840.
  (3R)-3-Hydroxyoctadecanoyl-[acyl-carrier protein] <=> (2E)-Octadecenoyl-[acp]. (3R)-3-Hydroxyoctadecanoyl-[acyl-carrier protein] <=> (2E)-Octadecenoyl-[acp] + H2O (R07764, EC 2.3.1.-, 4.2.1.-). Catalysed by 3-hydroxyacyl-[acyl-carrier-protein] dehydratase: fabZ.
  (2E)-Octadecenoyl-[acp] <=> Octadecanoyl-[acyl-carrier protein]. (2E)-Octadecenoyl-[acp] + NADH + H+ <=> Octadecanoyl-[acyl-carrier protein] + NAD+ (R07765, EC 1.3.1.9). Catalysed by enoyl-[acyl-carrier protein] reductase I: fabI, F8A10_13040.
  trans-Dec-2-enoyl-[acp] <=> cis-Dec-3-enoyl-[acp] (R07639, EC 5.3.3.14). Catalysed by 3-hydroxyacyl-[acyl-carrier protein] dehydratase / trans-2-decenoyl-[acyl-carrier protein] isomerase: fabA.
  Long-chain fatty acid => Long-chain acyl-CoA. ATP + Long-chain fatty acid + CoA <=> AMP + Diphosphate + Long-chain acyl-CoA (R00390, EC 6.2.1.3). Catalysed by long-chain-fatty-acid---CoA ligase: F8A10_00420, F8A10_06240, F8A10_20645.

Modules complete in this genome:
  beta-Oxidation, acyl-CoA synthesis (M00086)
  Fatty acid biosynthesis, initiation (M00082)
  Fatty acid biosynthesis, elongation (M00083)
